Organism: Rhynchosporium agropyri. Proteins placed by automatic annotation (unreviewed entries).

Sub-pathway: (S)-dihydroorotate from bicarbonate
Step 2 of 3: aspartate carbamoyltransferase (EC 2.1.3.2); carbamoyl-phosphate synthase (glutamine-hydrolyzing) (EC 6.3.5.5); carbamoyl-phosphate synthase (ammonia) (EC 6.3.4.16); glutaminase (EC 3.5.1.2). Genes: RAG0_15780 (A0A1E1LMH6)
  carbamoyl phosphate + L-aspartate = N-carbamoyl-L-aspartate + phosphate + H(+) [RHEA:20013]
  hydrogencarbonate + L-glutamine + 2 ATP + H2O = carbamoyl phosphate + L-glutamate + 2 ADP + phosphate + 2 H(+) [RHEA:18633]
  hydrogencarbonate + NH4(+) + 2 ATP = carbamoyl phosphate + 2 ADP + phosphate + 2 H(+) [RHEA:18029]
  L-glutamine + H2O = L-glutamate + NH4(+) [RHEA:15889]

Sub-pathway: orotate from (S)-dihydroorotate (quinone route)
Step 1 of 1: dihydroorotate dehydrogenase (quinone) (EC 1.3.5.2). Genes: RAG0_13104 (A0A1E1LDH0)
  (S)-dihydroorotate + a quinone = orotate + a quinol [RHEA:30187]

Sub-pathway: UMP from orotate
Step 1 of 2: orotate phosphoribosyltransferase (EC 2.4.2.10). Genes: RAG0_02608 (A0A1E1K2K3)
  orotidine 5'-phosphate + diphosphate = orotate + 5-phospho-alpha-D-ribose 1-diphosphate [RHEA:10380]

Not placed at a step:
Member: dihydroorotate oxidase (fumarate) (EC 1.3.98.1). Genes: RAG0_01795 (A0A1E1JYI0)
  (S)-dihydroorotate + fumarate = orotate + succinate [RHEA:30059]
Other members. Genes: RAG0_04125 (A0A1E1K7X2), RAG0_05337 (A0A1E1KCU0), RAG0_05519 (A0A1E1KDD0)

Pathway: UMP biosynthesis via de novo pathway (pyrimidine metabolism) in Rhynchosporium agropyri.
